Organism: Primorskyibacter flagellatus. Proteins placed by automatic annotation (unreviewed entries).

Sub-pathway: AMP from ADP
Step 1 of 1: adenylate kinase (EC 2.7.4.3). Genes: adk (SAMN06295998_103466, A0A1W2B0Z7), adk (SAMN06295998_1082, A0A1W2CH90)
  AMP + ATP = 2 ADP [RHEA:12973]

Pathway: AMP biosynthesis via salvage pathway (purine metabolism) in Primorskyibacter flagellatus.
